Organism: Chlamydomonas reinhardtii
Source: MapMan bin assignment (PLAZA 5.0)

Genes assigned to this bin (1):
- CHLRE_01g045550v5 (uncharacterized protein)

MapMan bin: Carbohydrate metabolism > sucrose metabolism > triose-phosphate translocation > triose phosphate:phosphate translocator
Identifier: 3.1.1.1
Parent bin: Carbohydrate metabolism > sucrose metabolism > triose-phosphate translocation
